KEGG_DNA_EXCISION_REPAIR_PROTEIN_ERCC-4
Populus trichocarpa, PlantGSEA

DNA excision repair protein ERCC-4

Genes (1):
- Potri.001G150400
